Organism: Polaribacter aestuariivivens. Proteins placed by automatic annotation (unreviewed entries).

Sub-pathway: S-adenosyl-L-methionine from L-methionine
Step 1 of 1: methionine adenosyltransferase (EC 2.5.1.6). Genes: metK (FDT66_01545, A0A5S3NCE2)
  L-methionine + ATP + H2O = S-adenosyl-L-methionine + phosphate + diphosphate [RHEA:21080]

Pathway: S-adenosyl-L-methionine biosynthesis (amino-acid biosynthesis) in Polaribacter aestuariivivens.
